A KEGG organism pathway
Organism: Cucurbita maxima (winter squash) (Eukaryotes > Plants > Eudicots > Cucumber family)
Projected from a reference pathway through KEGG orthologs, so not all of it need apply to this organism.

Genes:
- 111486104: uncharacterized protein LOC111486104 [K01190; EC 3.2.1.23]
- 111467663: beta-galactosidase 17 [K12309; EC 3.2.1.23]
- 111483820: beta-hexosaminidase 1 [K12373; EC 3.2.1.52]
- 111492411: beta-hexosaminidase 3-like [K12373; EC 3.2.1.52]
- 111493055: beta-hexosaminidase 2 [K12373; EC 3.2.1.52]
- 111465771: beta-hexosaminidase 3-like [K12373; EC 3.2.1.52]
- 111477773: alpha-mannosidase [K01191; EC 3.2.1.24]
- 111484786: probable alpha-mannosidase At5g13980 isoform X1 [K01191; EC 3.2.1.24]
- 111487803: probable alpha-mannosidase At5g13980 isoform X1 [K01191; EC 3.2.1.24]
- 111477230: cytosolic endo-beta-N-acetylglucosaminidase 1-like [K01227; EC 3.2.1.96]
- 111477237: cytosolic endo-beta-N-acetylglucosaminidase 1-like [K01227; EC 3.2.1.96]
- 111469046: putative alpha-L-fucosidase 1 [K01206; EC 3.2.1.51]
- 111483599: alpha-L-fucosidase 1 isoform X1 [K01206; EC 3.2.1.51]
- 111482622: alpha-L-fucosidase 2-like [K15923; EC 3.2.1.51]
- 111478832: alpha-L-fucosidase 2-like [K15923; EC 3.2.1.51]
- 111483481: probable isoaspartyl peptidase/L-asparaginase 3 [K01444; EC 3.5.1.26]
- 111494347: non-lysosomal glucosylceramidase [K17108; EC 3.2.1.45]
- 111498979: non-lysosomal glucosylceramidase-like isoform X1 [K17108; EC 3.2.1.45]
- 111471931: non-lysosomal glucosylceramidase-like isoform X1 [K17108; EC 3.2.1.45]
- 111489824: non-lysosomal glucosylceramidase isoform X1 [K17108; EC 3.2.1.45]

Name of this pathway: Other glycan degradation - Cucurbita maxima (winter squash)
KEGG pathway cmax00511
Class: Metabolism > Glycan biosynthesis and metabolism
